Galactose metabolism - Arabidopsis thaliana (thale cress)
KEGG pathway ath00052
Organism: Arabidopsis thaliana (thale cress) (Eukaryotes > Plants > Eudicots > Mustard family)
Class: Metabolism > Carbohydrate metabolism

[Galactose degradation, Leloir pathway, galactose => alpha-D-glucose-1P (module M00632, partly present)]
1) D-Galactose <=> alpha-D-Galactose (R10619, EC 5.1.3.3). Catalysed by aldose 1-epimerase: AT3G01260, AT3G17940, AT3G47800, AT5G15140.
2) alpha-D-Galactose => alpha-D-Galactose 1-phosphate. Reaction R01092. No gene is listed for this step.
3) alpha-D-Galactose 1-phosphate + UDP-glucose <=> UDP-alpha-D-galactose + D-Glucose 1-phosphate. UDP-glucose + alpha-D-Galactose 1-phosphate <=> D-Glucose 1-phosphate + UDP-alpha-D-galactose (R00955, EC 2.7.7.12). Catalysed by UDPglucose--hexose-1-phosphate uridylyltransferase: AT5G18200.
4) UDP-alpha-D-galactose <=> UDP-glucose. UDP-glucose <=> UDP-alpha-D-galactose (R00291, EC 5.1.3.2). Catalysed by UDP-glucose 4-epimerase: UGE1 (AT1G12780), UGE3 (AT1G63180), RHD1 (AT1G64440), UGE5 (AT4G10960), UGE2 (AT4G23920).

[Further reactions]
  D-Tagatose 6-phosphate <=> D-Tagatose 1,6-bisphosphate. D-Tagatose 6-phosphate + ATP <=> D-Tagatose 1,6-bisphosphate + ADP (R03236, EC 2.7.1.11). Catalysed by 6-phosphofructokinase 1: PFK5 (AT2G22480), PFK3 (AT4G26270), PFK1 (AT4G29220), PFK6 (AT4G32840), PFK2 (AT5G47810), PFK7 (AT5G56630), PFK4 (AT5G61580).
  D-Tagatose 6-phosphate <=> D-Tagatose 1,6-bisphosphate. CTP + D-Tagatose 6-phosphate <=> CDP + D-Tagatose 1,6-bisphosphate (R03237, EC 2.7.1.11). Catalysed by 6-phosphofructokinase 1: PFK5, PFK3, PFK1, PFK6, PFK2, PFK7, PFK4.
  D-Tagatose 6-phosphate <=> D-Tagatose 1,6-bisphosphate. UTP + D-Tagatose 6-phosphate <=> UDP + D-Tagatose 1,6-bisphosphate (R03238, EC 2.7.1.11). Catalysed by 6-phosphofructokinase 1: PFK5, PFK3, PFK1, PFK6, PFK2, PFK7, PFK4.
  D-Tagatose 6-phosphate <=> D-Tagatose 1,6-bisphosphate. ITP + D-Tagatose 6-phosphate <=> IDP + D-Tagatose 1,6-bisphosphate (R03239, EC 2.7.1.11). Catalysed by 6-phosphofructokinase 1: PFK5, PFK3, PFK1, PFK6, PFK2, PFK7, PFK4.
  alpha-D-Galactose 1-phosphate <=> UDP-alpha-D-galactose. UTP + alpha-D-Galactose 1-phosphate <=> Diphosphate + UDP-alpha-D-galactose (R00502, EC 2.7.7.64). Catalysed by UDP-sugar pyrophosphorylase: USP (AT5G52560).
  Lactose => alpha-D-Glucose + D-Galactose. Lactose + H2O <=> alpha-D-Glucose + D-Galactose (R01678, EC 3.2.1.23). Catalysed by beta-galactosidase: AT3G54440; beta-galactosidase: BGAL17 (AT1G72990).
  alpha-D-Glucose <=> alpha-D-Glucose 6-phosphate. ATP + alpha-D-Glucose <=> ADP + alpha-D-Glucose 6-phosphate (R01786, EC 2.7.1.1). Catalysed by hexokinase: HXK3 (AT1G47840), HKL1 (AT1G50460), HXK2 (AT2G19860), ATHXK4 (AT3G20040), HXK1 (AT4G29130), HKL3 (AT4G37840).
  Galactan => D-Galactose. Galactan + H2O <=> D-Galactose + Galactan (R01105, EC 3.2.1.23). Catalysed by beta-galactosidase: AT3G54440.
  UDP-alpha-D-galactose => alpha-D-Galactosyl-(1->3)-1D-myo-inositol. UDP-alpha-D-galactose + myo-Inositol <=> UDP + alpha-D-Galactosyl-(1->3)-1D-myo-inositol (R01192, EC 2.4.1.123). Catalysed by inositol 3-alpha-galactosyltransferase: GolS3 (AT1G09350), GolS2 (AT1G56600), GolS7 (AT1G60450), GolS4 (AT1G60470), GolS1 (AT2G47180), GolS6 (AT4G26250), GolS5 (AT5G23790), GolS10 (AT5G30500).
  alpha-D-Galactosyl-(1->3)-1D-myo-inositol <=> D-Galactose + myo-Inositol. alpha-D-Galactosyl-(1->3)-1D-myo-inositol + H2O <=> myo-Inositol + D-Galactose (R01194, EC 3.2.1.22). Catalysed by alpha-galactosidase: AT3G56310, AGAL2 (AT5G08370), AGAL1 (AT5G08380).
  Sucrose + alpha-D-Galactosyl-(1->3)-1D-myo-inositol => Raffinose. alpha-D-Galactosyl-(1->3)-1D-myo-inositol + Sucrose <=> myo-Inositol + Raffinose (R02411, EC 2.4.1.82). Catalysed by raffinose synthase: SIP1 (AT1G55740), SIP2 (AT3G57520), DIN10 (AT5G20250), SIP1 (AT5G40390).
  Raffinose => Sucrose. Raffinose + H2O <=> D-Galactose + Sucrose (R01103, EC 3.2.1.22). Catalysed by alpha-galactosidase: AT3G56310, AGAL2, AGAL1.
  Sucrose => D-Glucose + D-Fructose. Sucrose + H2O <=> D-Fructose + D-Glucose (R00801, EC 3.2.1.20, 3.2.1.26). Catalysed by alpha-glucosidase: AT5G11720; beta-fructofuranosidase: ATBETAFRUCT4 (AT1G12240), FRUCT5 (AT1G55120), AT1G62660, cwINV4 (AT2G36190), CWINV5 (AT3G13784), ATBFRUCT1 (AT3G13790), CWINV2 (AT3G52600), cwINV6 (AT5G11920); beta-fructofuranosidase: A/N-InvD (AT1G22650), CINV1 (AT1G35580), A/N-InvA (AT1G56560), A/N-InvF (AT1G72000), INVH (AT3G05820), A/N-InvC (AT3G06500), CINV2 (AT4G09510), A/N-InvB (AT4G34860), INV-E (AT5G22510).
  Raffinose => Melibiose. Raffinose + H2O <=> Melibiose + D-Fructose (R02410, EC 3.2.1.26). Catalysed by beta-fructofuranosidase: ATBETAFRUCT4, FRUCT5, AT1G62660, cwINV4, CWINV5, ATBFRUCT1, CWINV2, cwINV6; beta-fructofuranosidase: A/N-InvD, CINV1, A/N-InvA, A/N-InvF, INVH, A/N-InvC, CINV2, A/N-InvB, INV-E.
  Melibiose => D-Galactose + D-Glucose. Melibiose + H2O <=> D-Galactose + D-Glucose (R01101, EC 3.2.1.22). Catalysed by alpha-galactosidase: AT3G56310, AGAL2, AGAL1.
  Raffinose => Stachyose. alpha-D-Galactosyl-(1->3)-1D-myo-inositol + Raffinose <=> myo-Inositol + Stachyose (R03418, EC 2.4.1.67). Catalysed by stachyose synthetase: STS (AT4G01970).
  Stachyose => D-Galactose + Raffinose. Stachyose + H2O <=> Raffinose + D-Galactose (R03634, EC 3.2.1.22). Catalysed by alpha-galactosidase: AT3G56310, AGAL2, AGAL1.
  Stachyose => D-Gal alpha 1->6D-Gal alpha 1->6D-Glucose. Stachyose + H2O <=> D-Gal alpha 1->6D-Gal alpha 1->6D-Glucose + D-Fructose (R03635, EC 3.2.1.26). Catalysed by beta-fructofuranosidase: ATBETAFRUCT4, FRUCT5, AT1G62660, cwINV4, CWINV5, ATBFRUCT1, CWINV2, cwINV6; beta-fructofuranosidase: A/N-InvD, CINV1, A/N-InvA, A/N-InvF, INVH, A/N-InvC, CINV2, A/N-InvB, INV-E.
  D-Gal alpha 1->6D-Gal alpha 1->6D-Glucose => Melibiose + D-Galactose. D-Gal alpha 1->6D-Gal alpha 1->6D-Glucose + H2O <=> D-Galactose + Melibiose (R05549, EC 3.2.1.22). Catalysed by alpha-galactosidase: AT3G56310, AGAL2, AGAL1.
  D-Glucose 1-phosphate <=> UDP-glucose. UTP + D-Glucose 1-phosphate <=> Diphosphate + UDP-glucose (R00289, EC 2.7.7.64, 2.7.7.9). Catalysed by UTP--glucose-1-phosphate uridylyltransferase: UGP1 (AT3G03250), UGP2 (AT5G17310); UDP-sugar pyrophosphorylase: USP.
  D-Glucose 1-phosphate <=> alpha-D-Glucose 6-phosphate (R00959, EC 5.4.2.2). Catalysed by phosphoglucomutase: PGM3 (AT1G23190), PGM2 (AT1G70730), PGM (AT5G51820).
  3-beta-D-Galactosyl-sn-glycerol <=> Glycerol + D-Galactose. 3-beta-D-Galactosyl-sn-glycerol + H2O <=> D-Galactose + Glycerol (R01104, EC 3.2.1.22). Catalysed by alpha-galactosidase: AT3G56310, AGAL2, AGAL1.
  Epimelibiose <=> D-Mannose + D-Galactose. Epimelibiose + H2O <=> D-Mannose + D-Galactose (R01329, EC 3.2.1.22). Catalysed by alpha-galactosidase: AT3G56310, AGAL2, AGAL1.
  Melibiitol <=> D-Sorbitol + D-Galactose. Melibiitol + H2O <=> D-Sorbitol + D-Galactose (R02926, EC 3.2.1.22). Catalysed by alpha-galactosidase: AT3G56310, AGAL2, AGAL1.

[Compounds on the reference map, across all species]
UDP-glucose; D-Glucose; UDP-alpha-D-galactose; D-Fructose 6-phosphate; Sucrose; D-Fructose; D-Glucose 1-phosphate; Glycerone phosphate; Glycerol; D-Glyceraldehyde 3-phosphate; D-Galactose; myo-Inositol; D-Mannose; Lactose; alpha-D-Glucose; alpha-D-Galactose 1-phosphate; Raffinose; D-Glyceraldehyde; alpha-D-Glucose 6-phosphate; D-Sorbitol; D-Tagatose; D-Galactonate; alpha-D-Galactose; D-Tagatose 6-phosphate; D-Galactose 6-phosphate; N-Acetyl-D-galactosamine; 2-Dehydro-3-deoxy-D-galactonate; alpha-D-Galactosyl-(1->3)-1D-myo-inositol; 2-Dehydro-3-deoxy-6-phospho-D-galactonate; Stachyose; Galactitol; D-Galactosamine; D-Galactono-1,5-lactone; D-Galactono-1,4-lactone; UDP-alpha-D-galactofuranose; D-Tagatose 1,6-bisphosphate; Lactose 6'-phosphate; Melibiitol; Epimelibiose; 3-beta-D-Galactosyl-sn-glycerol; Melibiose; D-Gal alpha 1->6D-Gal alpha 1->6D-Glucose; Galactan; Galactitol 1-phosphate; N-Acetyl-D-galactosamine 6-phosphate; D-Galactosamine 6-phosphate

[Related pathways]
  Glycolysis / Gluconeogenesis; Pentose phosphate pathway; Pentose and glucuronate interconversions; Fructose and mannose metabolism; Amino sugar and nucleotide sugar metabolism
